Transport, extracellular in Lelliottia amnigena (part 1 of 2)
Subsystem of Lelliottia_amnigena_S16_bc16_testmultiplegenomes (TheMEMOLab/SalmonMicrobialGenomeAtlas_SMGA), a genome-scale metabolic model of Lelliottia amnigena. It holds 183 reactions and 317 genes.

reaction | equation | compartment | EC | gene rule | PMID
Acetaldehyde Reversible Transport | Acetaldehyde [extracellular space] ⇌ Acetaldehyde [cytosol] | several | - | - | -
N-Acetyl-D-glucosamine transport via PEP:Pyr PTS | N-acetyl-D-glucosamine [extracellular space] + Phosphoenolpyruvate [cytosol] → N-acetyl-D-glucosamine 6-phosphate(2-) [cytosol] + Pyruvate [cytosol] | several | - | Lelliottia_amnigena_S16_bc16__testmultiplegenomes.RAST.CDS.3809 | -
Transport of Pyruvate Reversible via Proton Symport | proton [extracellular space] + Pyruvate [extracellular space] ⇌ proton [cytosol] + Pyruvate [cytosol] | several | - | Lelliottia_amnigena_S16_bc16__testmultiplegenomes.RAST.CDS.1809 | -
Acetate Reversible Transport via Proton Symport | Acetate [extracellular space] + proton [extracellular space] ⇌ Acetate [cytosol] + proton [cytosol] | several | - | Lelliottia_amnigena_S16_bc16__testmultiplegenomes.RAST.CDS.1742 | -
adenine transport in via proton symport, reversible | Adenine [extracellular space] + proton [extracellular space] ⇌ Adenine [cytosol] + proton [cytosol] | several | - | Lelliottia_amnigena_S16_bc16__testmultiplegenomes.RAST.CDS.2404 or (Lelliottia_amnigena_S16_bc16__testmultiplegenomes.RAST.CDS.3273 or Lelliottia_amnigena_S16_bc16__testmultiplegenomes.RAST.CDS.3272) | -
Adenosine Transport Cnt3 | Adenosine [extracellular space] + proton [extracellular space] ⇌ Adenosine [cytosol] + proton [cytosol] | several | - | Lelliottia_amnigena_S16_bc16__testmultiplegenomes.RAST.CDS.3272 or Lelliottia_amnigena_S16_bc16__testmultiplegenomes.RAST.CDS.3273 | -
Adenosylcobalamin transport via ABC system | Adenosylcobalamin [extracellular space] + ATP [cytosol] + Water [cytosol] → Adenosylcobalamin [cytosol] + ADP [cytosol] + proton [cytosol] + hydrogenphosphate [cytosol] | several | - | Lelliottia_amnigena_S16_bc16__testmultiplegenomes.RAST.CDS.517 or (Lelliottia_amnigena_S16_bc16__testmultiplegenomes.RAST.CDS.1610 or Lelliottia_amnigena_S16_bc16__testmultiplegenomes.RAST.CDS.1609) or (Lelliottia_amnigena_S16_bc16__testmultiplegenomes.RAST.CDS.493 or Lelliottia_amnigena_S16_bc16__testmultiplegenomes.RAST.CDS.494) | -
D-alanyl-D-alanine (DalaDala) transport via ABC system | D-Alanyl-D-alanine [extracellular space] + ATP [cytosol] + Water [cytosol] → ADP [cytosol] + D-Alanyl-D-alanine [cytosol] + proton [cytosol] + hydrogenphosphate [cytosol] | several | - | Lelliottia_amnigena_S16_bc16__testmultiplegenomes.RAST.CDS.2174 or Lelliottia_amnigena_S16_bc16__testmultiplegenomes.RAST.CDS.2172 or Lelliottia_amnigena_S16_bc16__testmultiplegenomes.RAST.CDS.2176 or Lelliottia_amnigena_S16_bc16__testmultiplegenomes.RAST.CDS.2175 or Lelliottia_amnigena_S16_bc16__testmultiplegenomes.RAST.CDS.2173 | -
L-Alanine Reversible Transport via Proton Symport | L-alanine [extracellular space] + proton [extracellular space] ⇌ L-alanine [cytosol] + proton [cytosol] | several | - | Lelliottia_amnigena_S16_bc16__testmultiplegenomes.RAST.CDS.1750 | -
arbutin transport via PEP:Pyr PTS | Arbutin [extracellular space] + Phosphoenolpyruvate [cytosol] → Arbutin 6-phosphate [cytosol] + Pyruvate [cytosol] | several | - | Lelliottia_amnigena_S16_bc16__testmultiplegenomes.RAST.CDS.3479 or Lelliottia_amnigena_S16_bc16__testmultiplegenomes.RAST.CDS.3809 or Lelliottia_amnigena_S16_bc16__testmultiplegenomes.RAST.CDS.3479 | -
L-arabinose transport via ABC system | L-arabinose [extracellular space] + ATP [cytosol] + Water [cytosol] → ADP [cytosol] + L-arabinose [cytosol] + proton [cytosol] + hydrogenphosphate [cytosol] | several | 3.6.3.17 | Lelliottia_amnigena_S16_bc16__testmultiplegenomes.RAST.CDS.4396 or (Lelliottia_amnigena_S16_bc16__testmultiplegenomes.RAST.CDS.4398 or Lelliottia_amnigena_S16_bc16__testmultiplegenomes.RAST.CDS.4397) or Lelliottia_amnigena_S16_bc16__testmultiplegenomes.RAST.CDS.4399 | -
L-arabinose transport via proton symport | L-arabinose [extracellular space] + proton [extracellular space] ⇌ L-arabinose [cytosol] + proton [cytosol] | several | - | Lelliottia_amnigena_S16_bc16__testmultiplegenomes.RAST.CDS.3354 | -
L-arginine transport via ABC system | L-arginine [extracellular space] + ATP [cytosol] + Water [cytosol] → ADP [cytosol] + L-arginine [cytosol] + proton [cytosol] + hydrogenphosphate [cytosol] | several | 3.6.3.21 | Lelliottia_amnigena_S16_bc16__testmultiplegenomes.RAST.CDS.934 or (Lelliottia_amnigena_S16_bc16__testmultiplegenomes.RAST.CDS.932 or Lelliottia_amnigena_S16_bc16__testmultiplegenomes.RAST.CDS.931) or Lelliottia_amnigena_S16_bc16__testmultiplegenomes.RAST.CDS.935 or Lelliottia_amnigena_S16_bc16__testmultiplegenomes.RAST.CDS.933 or Lelliottia_amnigena_S16_bc16__testmultiplegenomes.RAST.CDS.936 | -
Y+Lat2 Utilized Transport | L-arginine [extracellular space] + Ornithine [cytosol] ⇌ L-arginine [cytosol] + Ornithine [extracellular space] | several | - | Lelliottia_amnigena_S16_bc16__testmultiplegenomes.RAST.CDS.334 or Lelliottia_amnigena_S16_bc16__testmultiplegenomes.RAST.CDS.335 or Lelliottia_amnigena_S16_bc16__testmultiplegenomes.RAST.CDS.1887 | -
ornithine transport via ABC system | ATP [cytosol] + Water [cytosol] + Ornithine [extracellular space] → ADP [cytosol] + proton [cytosol] + Ornithine [cytosol] + hydrogenphosphate [cytosol] | several | 3.6.3.21 | (Lelliottia_amnigena_S16_bc16__testmultiplegenomes.RAST.CDS.3891 or Lelliottia_amnigena_S16_bc16__testmultiplegenomes.RAST.CDS.3892) or Lelliottia_amnigena_S16_bc16__testmultiplegenomes.RAST.CDS.3893 or Lelliottia_amnigena_S16_bc16__testmultiplegenomes.RAST.CDS.3894 or Lelliottia_amnigena_S16_bc16__testmultiplegenomes.RAST.CDS.3896 or Lelliottia_amnigena_S16_bc16__testmultiplegenomes.RAST.CDS.3895 | -
putrescine/ornithine antiporter | Ornithine [cytosol] + Putrescine [extracellular space] ⇌ Ornithine [extracellular space] + Putrescine [cytosol] | several | - | Lelliottia_amnigena_S16_bc16__testmultiplegenomes.RAST.CDS.1119 | -
L-asparagine reversible transport via proton symport | L-asparagine [extracellular space] + proton [extracellular space] ⇌ L-asparagine [cytosol] + proton [cytosol] | several | - | Lelliottia_amnigena_S16_bc16__testmultiplegenomes.RAST.CDS.4822 | -
L-aspartate transport via ABC system | L-aspartate [extracellular space] + ATP [cytosol] + Water [cytosol] → ADP [cytosol] + L-aspartate [cytosol] + proton [cytosol] + hydrogenphosphate [cytosol] | several | 3.6.3.21 | Lelliottia_amnigena_S16_bc16__testmultiplegenomes.RAST.CDS.1149 or Lelliottia_amnigena_S16_bc16__testmultiplegenomes.RAST.CDS.1147 or Lelliottia_amnigena_S16_bc16__testmultiplegenomes.RAST.CDS.1148 or (Lelliottia_amnigena_S16_bc16__testmultiplegenomes.RAST.CDS.1145 or Lelliottia_amnigena_S16_bc16__testmultiplegenomes.RAST.CDS.1146) | -
L-asparate transport via proton symport (3 H) | L-aspartate [extracellular space] + 3 proton [extracellular space] → L-aspartate [cytosol] + 3 proton [cytosol] | several | - | Lelliottia_amnigena_S16_bc16__testmultiplegenomes.RAST.CDS.4392 or Lelliottia_amnigena_S16_bc16__testmultiplegenomes.RAST.CDS.2022 | -
Biotin Reversible Transport via Proton Symport | Biotin [extracellular space] + proton [extracellular space] ⇌ Biotin [cytosol] + proton [cytosol] | several | - | - | -
butanesulfonate transport via ABC system | ATP [cytosol] + butanesulfonate [extracellular space] + Water [cytosol] → ADP [cytosol] + butanesulfonate [cytosol] + proton [cytosol] + hydrogenphosphate [cytosol] | several | - | Lelliottia_amnigena_S16_bc16__testmultiplegenomes.RAST.CDS.839 or Lelliottia_amnigena_S16_bc16__testmultiplegenomes.RAST.CDS.841 or Lelliottia_amnigena_S16_bc16__testmultiplegenomes.RAST.CDS.842 | -
Benzamide transport via proton symport | Benzamide [extracellular space] + proton [extracellular space] ⇌ Benzamide [cytosol] + proton [cytosol] | several | - | - | -
beta-glucuronidase reaction product export Benzoate | benzoate [cytosol] → benzoate [extracellular space] | several | - | - | -
Calcium transport via proton antiport, irreversible | calcium(2+) [extracellular space] + proton [cytosol] → calcium(2+) [cytosol] + proton [extracellular space] | several | - | Lelliottia_amnigena_S16_bc16__testmultiplegenomes.RAST.CDS.2985 or Lelliottia_amnigena_S16_bc16__testmultiplegenomes.RAST.CDS.4555 | -
Cob(1)alamin transport via ABC system | ATP [cytosol] + Cob(I)alamin [extracellular space] + Water [cytosol] → ADP [cytosol] + Cob(I)alamin [cytosol] + proton [cytosol] + hydrogenphosphate [cytosol] | several | 3.6.3.33 | Lelliottia_amnigena_S16_bc16__testmultiplegenomes.RAST.CDS.2548 or (Lelliottia_amnigena_S16_bc16__testmultiplegenomes.RAST.CDS.1610 or Lelliottia_amnigena_S16_bc16__testmultiplegenomes.RAST.CDS.1609) or Lelliottia_amnigena_S16_bc16__testmultiplegenomes.RAST.CDS.517 or (Lelliottia_amnigena_S16_bc16__testmultiplegenomes.RAST.CDS.494 or Lelliottia_amnigena_S16_bc16__testmultiplegenomes.RAST.CDS.493) | -
cadmium transport out via ABC system | ATP [cytosol] + Cadmium [cytosol] + Water [cytosol] → ADP [cytosol] + Cadmium [extracellular space] + proton [cytosol] + hydrogenphosphate [cytosol] | several | 3.6.3.3, 3.6.3.46 | Lelliottia_amnigena_S16_bc16__testmultiplegenomes.RAST.CDS.1365 or Lelliottia_amnigena_S16_bc16__testmultiplegenomes.RAST.CDS.2713 | -
cadmium transport out via antiport, reversible | Cadmium [cytosol] + proton [extracellular space] + potassium [extracellular space] ⇌ Cadmium [extracellular space] + proton [cytosol] + potassium [cytosol] | several | - | Lelliottia_amnigena_S16_bc16__testmultiplegenomes.RAST.CDS.1072 | -
potassium transport via uniport reversible (facilitated diffusion) | potassium [extracellular space] ⇌ potassium [cytosol] | several | - | - | -
potassium proton antiporter irreversible | proton [extracellular space] + potassium [cytosol] → proton [cytosol] + potassium [extracellular space] | several | - | Lelliottia_amnigena_S16_bc16__testmultiplegenomes.RAST.CDS.2834 or Lelliottia_amnigena_S16_bc16__testmultiplegenomes.RAST.CDS.1722 | -
Potassium ABC transporter | ATP [cytosol] + Water [cytosol] + potassium [extracellular space] → ADP [cytosol] + proton [cytosol] + potassium [cytosol] + hydrogenphosphate [cytosol] | several | 3.6.3.10, 3.6.3.12 | Lelliottia_amnigena_S16_bc16__testmultiplegenomes.RAST.CDS.1112 or Lelliottia_amnigena_S16_bc16__testmultiplegenomes.RAST.CDS.1113 or Lelliottia_amnigena_S16_bc16__testmultiplegenomes.RAST.CDS.1111 | -
Zinc transport out via antiport | proton [extracellular space] + potassium [extracellular space] + Zinc [cytosol] ⇌ proton [cytosol] + potassium [cytosol] + Zinc [extracellular space] | several | - | Lelliottia_amnigena_S16_bc16__testmultiplegenomes.RAST.CDS.1072 | -
zinc transport via ABC system | ATP [cytosol] + Water [cytosol] + Zinc [extracellular space] → ADP [cytosol] + proton [cytosol] + hydrogenphosphate [cytosol] + Zinc [cytosol] | several | 3.6.3.5 | (Lelliottia_amnigena_S16_bc16__testmultiplegenomes.RAST.CDS.3491 or Lelliottia_amnigena_S16_bc16__testmultiplegenomes.RAST.CDS.4452) or (Lelliottia_amnigena_S16_bc16__testmultiplegenomes.RAST.CDS.3490 or Lelliottia_amnigena_S16_bc16__testmultiplegenomes.RAST.CDS.4450) or (Lelliottia_amnigena_S16_bc16__testmultiplegenomes.RAST.CDS.4451 or Lelliottia_amnigena_S16_bc16__testmultiplegenomes.RAST.CDS.3489) | -
potassium irreversible transport  via proton symport | proton [extracellular space] + potassium [extracellular space] → proton [cytosol] + potassium [cytosol] | several | - | Lelliottia_amnigena_S16_bc16__testmultiplegenomes.RAST.CDS.2882 or Lelliottia_amnigena_S16_bc16__testmultiplegenomes.RAST.CDS.2433 or Lelliottia_amnigena_S16_bc16__testmultiplegenomes.RAST.CDS.2627 | -
cellobiose transport via PEPPyr PTS | cellobiose [extracellular space] + Phosphoenolpyruvate [cytosol] → 6-Phospho-beta-D-glucosyl-(1,4)-D-glucose [cytosol] + Pyruvate [cytosol] | several | - | (Lelliottia_amnigena_S16_bc16__testmultiplegenomes.RAST.CDS.2348 or Lelliottia_amnigena_S16_bc16__testmultiplegenomes.RAST.CDS.4679 or Lelliottia_amnigena_S16_bc16__testmultiplegenomes.RAST.CDS.2158) or Lelliottia_amnigena_S16_bc16__testmultiplegenomes.RAST.CDS.3479 or Lelliottia_amnigena_S16_bc16__testmultiplegenomes.RAST.CDS.3479 or (Lelliottia_amnigena_S16_bc16__testmultiplegenomes.RAST.CDS.1794 or Lelliottia_amnigena_S16_bc16__testmultiplegenomes.RAST.CDS.3371 or Lelliottia_amnigena_S16_bc16__testmultiplegenomes.RAST.CDS.988 or Lelliottia_amnigena_S16_bc16__testmultiplegenomes.RAST.CDS.2349 or Lelliottia_amnigena_S16_bc16__testmultiplegenomes.RAST.CDS.3768) or Lelliottia_amnigena_S16_bc16__testmultiplegenomes.RAST.CDS.2351 | -
L-cysteinylglycine transport via ABC system | ATP [cytosol] + L-cysteinylglycine [extracellular space] + Water [cytosol] → ADP [cytosol] + L-cysteinylglycine [cytosol] + proton [cytosol] + hydrogenphosphate [cytosol] | several | - | Lelliottia_amnigena_S16_bc16__testmultiplegenomes.RAST.CDS.2174 or Lelliottia_amnigena_S16_bc16__testmultiplegenomes.RAST.CDS.2172 or Lelliottia_amnigena_S16_bc16__testmultiplegenomes.RAST.CDS.2176 or Lelliottia_amnigena_S16_bc16__testmultiplegenomes.RAST.CDS.2175 or Lelliottia_amnigena_S16_bc16__testmultiplegenomes.RAST.CDS.2173 | -
Chloride/proton antiport | 2 Chloride [extracellular space] + proton [cytosol] ⇌ 2 Chloride [cytosol] + proton [extracellular space] | several | - | Lelliottia_amnigena_S16_bc16__testmultiplegenomes.RAST.CDS.1614 or Lelliottia_amnigena_S16_bc16__testmultiplegenomes.RAST.CDS.1613 | -
Chloride uptake extracellular irreversible | Chloride [extracellular space] → Chloride [cytosol] | several | - | (Lelliottia_amnigena_S16_bc16__testmultiplegenomes.RAST.CDS.2582 or Lelliottia_amnigena_S16_bc16__testmultiplegenomes.RAST.CDS.3834 or Lelliottia_amnigena_S16_bc16__testmultiplegenomes.RAST.CDS.1743) or (Lelliottia_amnigena_S16_bc16__testmultiplegenomes.RAST.CDS.3834 or Lelliottia_amnigena_S16_bc16__testmultiplegenomes.RAST.CDS.1743 or Lelliottia_amnigena_S16_bc16__testmultiplegenomes.RAST.CDS.2582) | -
CO2 Transporter via Diffusion | Carbon dioxide [extracellular space] ⇌ Carbon dioxide [cytosol] | several | - | - | -
Cytidine Transport in via Proton Symport, Reversible | Cytidine [extracellular space] + proton [extracellular space] ⇌ Cytidine [cytosol] + proton [cytosol] | several | - | Lelliottia_amnigena_S16_bc16__testmultiplegenomes.RAST.CDS.3273 or Lelliottia_amnigena_S16_bc16__testmultiplegenomes.RAST.CDS.3272 | -
deoxyadenosine transport in via proton symport reversible | 2-deoxyadenosine [extracellular space] + proton [extracellular space] ⇌ 2-deoxyadenosine [cytosol] + proton [cytosol] | several | - | Lelliottia_amnigena_S16_bc16__testmultiplegenomes.RAST.CDS.3273 or Lelliottia_amnigena_S16_bc16__testmultiplegenomes.RAST.CDS.3272 | -
D-Alanine Transport via Proton Symport | D-alanine [extracellular space] + proton [extracellular space] ⇌ D-alanine [cytosol] + proton [cytosol] | several | - | Lelliottia_amnigena_S16_bc16__testmultiplegenomes.RAST.CDS.1964 or Lelliottia_amnigena_S16_bc16__testmultiplegenomes.RAST.CDS.1964 | -
deoxycytidine transport in via proton symport reversible | Deoxycytidine [extracellular space] + proton [extracellular space] ⇌ Deoxycytidine [cytosol] + proton [cytosol] | several | - | (Lelliottia_amnigena_S16_bc16__testmultiplegenomes.RAST.CDS.3272 or Lelliottia_amnigena_S16_bc16__testmultiplegenomes.RAST.CDS.3273) or (Lelliottia_amnigena_S16_bc16__testmultiplegenomes.RAST.CDS.3827 or Lelliottia_amnigena_S16_bc16__testmultiplegenomes.RAST.CDS.746 or Lelliottia_amnigena_S16_bc16__testmultiplegenomes.RAST.CDS.745 or Lelliottia_amnigena_S16_bc16__testmultiplegenomes.RAST.CDS.3826) | -
2-dehydro-3-deoxy-D-gluconate transport via proton symport, reversible | 2-Dehydro-3-deoxy-D-gluconate [extracellular space] + proton [extracellular space] ⇌ 2-Dehydro-3-deoxy-D-gluconate [cytosol] + proton [cytosol] | several | - | Lelliottia_amnigena_S16_bc16__testmultiplegenomes.RAST.CDS.2039 | -
Deoxyguanosine transport via proton symport reversible | Deoxyguanosine [extracellular space] + proton [extracellular space] ⇌ Deoxyguanosine [cytosol] + proton [cytosol] | several | - | Lelliottia_amnigena_S16_bc16__testmultiplegenomes.RAST.CDS.3273 or Lelliottia_amnigena_S16_bc16__testmultiplegenomes.RAST.CDS.3272 | -
deoxyinosine transport in via proton symport | Deoxyinosine [extracellular space] + proton [extracellular space] → Deoxyinosine [cytosol] + proton [cytosol] | several | - | Lelliottia_amnigena_S16_bc16__testmultiplegenomes.RAST.CDS.3272 or Lelliottia_amnigena_S16_bc16__testmultiplegenomes.RAST.CDS.3273 | -
d_Serine transport via proton symport | proton [extracellular space] + D-serine [extracellular space] ⇌ proton [cytosol] + D-serine [cytosol] | several | - | Lelliottia_amnigena_S16_bc16__testmultiplegenomes.RAST.CDS.1964 | -
deoxyuridine transport in via proton symport | Deoxyuridine [extracellular space] + proton [extracellular space] → Deoxyuridine [cytosol] + proton [cytosol] | several | - | Lelliottia_amnigena_S16_bc16__testmultiplegenomes.RAST.CDS.3272 or Lelliottia_amnigena_S16_bc16__testmultiplegenomes.RAST.CDS.3273 | -
D-Lactate Transport via Proton Symport | proton [extracellular space] + D-lactate [extracellular space] ⇌ proton [cytosol] + D-lactate [cytosol] | several | - | - | -
ethanesulfonate transport via ABC system | ATP [cytosol] + ethanesulfonate [extracellular space] + Water [cytosol] → ADP [cytosol] + ethanesulfonate [cytosol] + proton [cytosol] + hydrogenphosphate [cytosol] | several | - | Lelliottia_amnigena_S16_bc16__testmultiplegenomes.RAST.CDS.839 or Lelliottia_amnigena_S16_bc16__testmultiplegenomes.RAST.CDS.841 or Lelliottia_amnigena_S16_bc16__testmultiplegenomes.RAST.CDS.842 | -
ethanol reversible transport via proton symport | Ethanol [extracellular space] + proton [extracellular space] ⇌ Ethanol [cytosol] + proton [cytosol] | several | - | - | -
Fucose 1-phosphate transport via phosphate antiport | L-Fucose 1-phosphate [extracellular space] + 2 hydrogenphosphate [cytosol] ⇌ L-Fucose 1-phosphate [cytosol] + 2 hydrogenphosphate [extracellular space] | several | - | Lelliottia_amnigena_S16_bc16__testmultiplegenomes.RAST.CDS.2357 | -
Transport of Iron (Fe2+) | Fe2+ [extracellular space] → Fe2+ [cytosol] | several | - | Lelliottia_amnigena_S16_bc16__testmultiplegenomes.RAST.CDS.744 or (Lelliottia_amnigena_S16_bc16__testmultiplegenomes.RAST.CDS.2773 or Lelliottia_amnigena_S16_bc16__testmultiplegenomes.RAST.CDS.2772 or Lelliottia_amnigena_S16_bc16__testmultiplegenomes.RAST.CDS.2771) | -
Ferrichrome transport via ABC module | ATP [cytosol] + Ferrichrome [extracellular space] + Water [cytosol] → ADP [cytosol] + Ferrichrome [cytosol] + proton [cytosol] + hydrogenphosphate [cytosol] | several | - | Lelliottia_amnigena_S16_bc16__testmultiplegenomes.RAST.CDS.1616 and Lelliottia_amnigena_S16_bc16__testmultiplegenomes.RAST.CDS.1618 and Lelliottia_amnigena_S16_bc16__testmultiplegenomes.RAST.CDS.1617 | -
formate transport in via proton symport | Formate [extracellular space] + proton [extracellular space] ⇌ Formate [cytosol] + proton [cytosol] | several | - | Lelliottia_amnigena_S16_bc16__testmultiplegenomes.RAST.CDS.882 | -
D-fructose transport via PEP:Pyr PTS | D-Fructose [extracellular space] + Phosphoenolpyruvate [cytosol] → D-Fructose 1-phosphate [cytosol] + Pyruvate [cytosol] | several | - | Lelliottia_amnigena_S16_bc16__testmultiplegenomes.RAST.CDS.4012 or Lelliottia_amnigena_S16_bc16__testmultiplegenomes.RAST.CDS.3809 or Lelliottia_amnigena_S16_bc16__testmultiplegenomes.RAST.CDS.4012 or Lelliottia_amnigena_S16_bc16__testmultiplegenomes.RAST.CDS.4014 or Lelliottia_amnigena_S16_bc16__testmultiplegenomes.RAST.CDS.4014 | -
fumarate reversible transport via symport | Fumarate [extracellular space] + proton [extracellular space] ⇌ Fumarate [cytosol] + proton [cytosol] | several | - | (Lelliottia_amnigena_S16_bc16__testmultiplegenomes.RAST.CDS.2654 or Lelliottia_amnigena_S16_bc16__testmultiplegenomes.RAST.CDS.2655) or Lelliottia_amnigena_S16_bc16__testmultiplegenomes.RAST.CDS.1184 or Lelliottia_amnigena_S16_bc16__testmultiplegenomes.RAST.CDS.4392 or Lelliottia_amnigena_S16_bc16__testmultiplegenomes.RAST.CDS.2710 or Lelliottia_amnigena_S16_bc16__testmultiplegenomes.RAST.CDS.2022 | -
Glucose-6-phosphate transport via phosphate antiport | D-Glucose 6-phosphate [extracellular space] + 2 hydrogenphosphate [cytosol] → D-Glucose 6-phosphate [cytosol] + 2 hydrogenphosphate [extracellular space] | several | - | Lelliottia_amnigena_S16_bc16__testmultiplegenomes.RAST.CDS.2357 | -
D-galactonate transport via proton symport, reversible | D-Galactonate [extracellular space] + proton [extracellular space] ⇌ D-Galactonate [cytosol] + proton [cytosol] | several | - | Lelliottia_amnigena_S16_bc16__testmultiplegenomes.RAST.CDS.2386 | -
Galactitol transport via PEP:Pyr PTS | galactitol [extracellular space] + Phosphoenolpyruvate [cytosol] → Galactitol 1-phosphate [cytosol] + Pyruvate [cytosol] | several | - | Lelliottia_amnigena_S16_bc16__testmultiplegenomes.RAST.CDS.3809 | -
galacturonate transport in via proton symport | D-Galacturonate [cytosol] + proton [cytosol] ⇌ D-Galacturonate [extracellular space] + proton [extracellular space] | several | - | Lelliottia_amnigena_S16_bc16__testmultiplegenomes.RAST.CDS.3084 or Lelliottia_amnigena_S16_bc16__testmultiplegenomes.RAST.CDS.981 or Lelliottia_amnigena_S16_bc16__testmultiplegenomes.RAST.CDS.3085 | -
D-galactose transport via ABC system | ATP [cytosol] + D-Galactose [extracellular space] + Water [cytosol] → ADP [cytosol] + D-Galactose [cytosol] + proton [cytosol] + hydrogenphosphate [cytosol] | several | 3.6.3.17 | Lelliottia_amnigena_S16_bc16__testmultiplegenomes.RAST.CDS.4027 or (Lelliottia_amnigena_S16_bc16__testmultiplegenomes.RAST.CDS.4029 or Lelliottia_amnigena_S16_bc16__testmultiplegenomes.RAST.CDS.4028) or Lelliottia_amnigena_S16_bc16__testmultiplegenomes.RAST.CDS.4030 | -
D-Galactose Transport via Proton Symport | D-Galactose [extracellular space] + 2 proton [extracellular space] ⇌ D-Galactose [cytosol] + 2 proton [cytosol] | several | - | Lelliottia_amnigena_S16_bc16__testmultiplegenomes.RAST.CDS.3296 | -
D-glucosamine transport via PEP:Pyr PTS | D-Glucosamine [extracellular space] + Phosphoenolpyruvate [cytosol] → D-Glucosamine 6-phosphate [cytosol] + Pyruvate [cytosol] | several | - | Lelliottia_amnigena_S16_bc16__testmultiplegenomes.RAST.CDS.3809 | -
Glycoaldehydye reversible transport | glycolaldehyde [extracellular space] ⇌ glycolaldehyde [cytosol] | several | - | - | -
D-gluconate transport via proton symport, reversible | D-gluconate [extracellular space] + proton [extracellular space] ⇌ D-gluconate [cytosol] + proton [cytosol] | several | - | Lelliottia_amnigena_S16_bc16__testmultiplegenomes.RAST.CDS.2765 | -
glucarate transport in via proton symport | D-glucarate(2-) [extracellular space] + proton [extracellular space] ⇌ D-glucarate(2-) [cytosol] + proton [cytosol] | several | - | Lelliottia_amnigena_S16_bc16__testmultiplegenomes.RAST.CDS.3061 or Lelliottia_amnigena_S16_bc16__testmultiplegenomes.RAST.CDS.3420 or Lelliottia_amnigena_S16_bc16__testmultiplegenomes.RAST.CDS.3060 | -
glucuronate transport in via proton symport | D-glucuronate [extracellular space] + proton [extracellular space] ⇌ D-glucuronate [cytosol] + proton [cytosol] | several | - | Lelliottia_amnigena_S16_bc16__testmultiplegenomes.RAST.CDS.3085 or Lelliottia_amnigena_S16_bc16__testmultiplegenomes.RAST.CDS.981 or Lelliottia_amnigena_S16_bc16__testmultiplegenomes.RAST.CDS.3084 | -
D-glucose transport via PEP:Pyr PTS | D-glucose [extracellular space] + Phosphoenolpyruvate [cytosol] → D-Glucose 6-phosphate [cytosol] + Pyruvate [cytosol] | several | - | Lelliottia_amnigena_S16_bc16__testmultiplegenomes.RAST.CDS.3809 or (Lelliottia_amnigena_S16_bc16__testmultiplegenomes.RAST.CDS.377 or Lelliottia_amnigena_S16_bc16__testmultiplegenomes.RAST.CDS.3732) or Lelliottia_amnigena_S16_bc16__testmultiplegenomes.RAST.CDS.3808 or (Lelliottia_amnigena_S16_bc16__testmultiplegenomes.RAST.CDS.662 or Lelliottia_amnigena_S16_bc16__testmultiplegenomes.RAST.CDS.1342 or Lelliottia_amnigena_S16_bc16__testmultiplegenomes.RAST.CDS.661) or (Lelliottia_amnigena_S16_bc16__testmultiplegenomes.RAST.CDS.2159 or Lelliottia_amnigena_S16_bc16__testmultiplegenomes.RAST.CDS.3905) or Lelliottia_amnigena_S16_bc16__testmultiplegenomes.RAST.CDS.3810 or (Lelliottia_amnigena_S16_bc16__testmultiplegenomes.RAST.CDS.1342 or Lelliottia_amnigena_S16_bc16__testmultiplegenomes.RAST.CDS.661 or Lelliottia_amnigena_S16_bc16__testmultiplegenomes.RAST.CDS.662) or (Lelliottia_amnigena_S16_bc16__testmultiplegenomes.RAST.CDS.3732 or Lelliottia_amnigena_S16_bc16__testmultiplegenomes.RAST.CDS.377) | -
L-glutamine transport via ABC system | ATP [cytosol] + L-glutamine [extracellular space] + Water [cytosol] → ADP [cytosol] + L-glutamine [cytosol] + proton [cytosol] + hydrogenphosphate [cytosol] | several | 3.6.3.21 | Lelliottia_amnigena_S16_bc16__testmultiplegenomes.RAST.CDS.1001 or Lelliottia_amnigena_S16_bc16__testmultiplegenomes.RAST.CDS.999 or Lelliottia_amnigena_S16_bc16__testmultiplegenomes.RAST.CDS.1000 | -
L-glutamate transport via ABC system | ATP [cytosol] + L-glutamate [extracellular space] + Water [cytosol] → ADP [cytosol] + L-glutamate [cytosol] + proton [cytosol] + hydrogenphosphate [cytosol] | several | 3.6.3.21 | Lelliottia_amnigena_S16_bc16__testmultiplegenomes.RAST.CDS.1149 or Lelliottia_amnigena_S16_bc16__testmultiplegenomes.RAST.CDS.1147 or Lelliottia_amnigena_S16_bc16__testmultiplegenomes.RAST.CDS.1148 or (Lelliottia_amnigena_S16_bc16__testmultiplegenomes.RAST.CDS.1146 or Lelliottia_amnigena_S16_bc16__testmultiplegenomes.RAST.CDS.1145) | -
L-glutamate transport via proton symport, reversible | L-glutamate [extracellular space] + proton [extracellular space] ⇌ L-glutamate [cytosol] + proton [cytosol] | several | - | Lelliottia_amnigena_S16_bc16__testmultiplegenomes.RAST.CDS.2075 or Lelliottia_amnigena_S16_bc16__testmultiplegenomes.RAST.CDS.2075 | -
Glycine betaine transport via ABC system | ATP [cytosol] + glycine betaine [extracellular space] + Water [cytosol] → ADP [cytosol] + glycine betaine [cytosol] + proton [cytosol] + hydrogenphosphate [cytosol] | several | - | Lelliottia_amnigena_S16_bc16__testmultiplegenomes.RAST.CDS.4051 or Lelliottia_amnigena_S16_bc16__testmultiplegenomes.RAST.CDS.4050 or Lelliottia_amnigena_S16_bc16__testmultiplegenomes.RAST.CDS.4049 or Lelliottia_amnigena_S16_bc16__testmultiplegenomes.RAST.CDS.3512 or (Lelliottia_amnigena_S16_bc16__testmultiplegenomes.RAST.CDS.3515 or Lelliottia_amnigena_S16_bc16__testmultiplegenomes.RAST.CDS.3514) or Lelliottia_amnigena_S16_bc16__testmultiplegenomes.RAST.CDS.3513 or Lelliottia_amnigena_S16_bc16__testmultiplegenomes.RAST.CDS.4052 | -
Glycine betaine transport via proton symport, reversible | glycine betaine [extracellular space] + proton [extracellular space] ⇌ glycine betaine [cytosol] + proton [cytosol] | several | - | Lelliottia_amnigena_S16_bc16__testmultiplegenomes.RAST.CDS.1747 or Lelliottia_amnigena_S16_bc16__testmultiplegenomes.RAST.CDS.2038 | -
sn-Glycerol 3-phosphate transport via ABC system | ATP [cytosol] + Glycerol 3-phosphate [extracellular space] + Water [cytosol] → ADP [cytosol] + Glycerol 3-phosphate [cytosol] + proton [cytosol] + hydrogenphosphate [cytosol] | several | 3.6.3.20 | Lelliottia_amnigena_S16_bc16__testmultiplegenomes.RAST.CDS.2736 or Lelliottia_amnigena_S16_bc16__testmultiplegenomes.RAST.CDS.2733 or Lelliottia_amnigena_S16_bc16__testmultiplegenomes.RAST.CDS.2735 or Lelliottia_amnigena_S16_bc16__testmultiplegenomes.RAST.CDS.2734 | -
glycerol-3-phosphate transport in via proton symport irreversible | Glycerol 3-phosphate [extracellular space] + proton [extracellular space] → Glycerol 3-phosphate [cytosol] + proton [cytosol] | several | - | Lelliottia_amnigena_S16_bc16__testmultiplegenomes.RAST.CDS.3958 or Lelliottia_amnigena_S16_bc16__testmultiplegenomes.RAST.CDS.3955 or Lelliottia_amnigena_S16_bc16__testmultiplegenomes.RAST.CDS.3957 or Lelliottia_amnigena_S16_bc16__testmultiplegenomes.RAST.CDS.3956 | -
Gly-Cys ABC transporter | ATP [cytosol] + Gly-Cys [extracellular space] + Water [cytosol] → ADP [cytosol] + Gly-Cys [cytosol] + proton [cytosol] + hydrogenphosphate [cytosol] | several | - | Lelliottia_amnigena_S16_bc16__testmultiplegenomes.RAST.CDS.4595 or Lelliottia_amnigena_S16_bc16__testmultiplegenomes.RAST.CDS.4596 | -
Glycerol Transport via Channel | Glycerol [cytosol] ⇌ Glycerol [extracellular space] | several | - | Lelliottia_amnigena_S16_bc16__testmultiplegenomes.RAST.CDS.2520 | -
Glycine Reversible Transport via Proton Symport | Glycine [extracellular space] + proton [extracellular space] ⇌ Glycine [cytosol] + proton [cytosol] | several | - | Lelliottia_amnigena_S16_bc16__testmultiplegenomes.RAST.CDS.1750 or Lelliottia_amnigena_S16_bc16__testmultiplegenomes.RAST.CDS.1964 | -
Guanosine Transport in via Proton Symport Reversible | Guanosine [extracellular space] + proton [extracellular space] ⇌ Guanosine [cytosol] + proton [cytosol] | several | - | Lelliottia_amnigena_S16_bc16__testmultiplegenomes.RAST.CDS.3273 or Lelliottia_amnigena_S16_bc16__testmultiplegenomes.RAST.CDS.3272 | -
Reduced glutathione import via ABC system | ATP [cytosol] + Reduced glutathione [extracellular space] + Water [cytosol] → ADP [cytosol] + Reduced glutathione [cytosol] + proton [cytosol] + hydrogenphosphate [cytosol] | several | - | Lelliottia_amnigena_S16_bc16__testmultiplegenomes.RAST.CDS.967 or (Lelliottia_amnigena_S16_bc16__testmultiplegenomes.RAST.CDS.966 or Lelliottia_amnigena_S16_bc16__testmultiplegenomes.RAST.CDS.965) or Lelliottia_amnigena_S16_bc16__testmultiplegenomes.RAST.CDS.969 or Lelliottia_amnigena_S16_bc16__testmultiplegenomes.RAST.CDS.968 | -
H2O Transport via Diffusion | Water [extracellular space] ⇌ Water [cytosol] | several | - | Lelliottia_amnigena_S16_bc16__testmultiplegenomes.RAST.CDS.918 | -
Hexadecanoate transport via proton symport | proton [extracellular space] + Hexadecanoate (n-C16:0) [extracellular space] → proton [cytosol] + Hexadecanoate (n-C16:0) [cytosol] | several | - | Lelliottia_amnigena_S16_bc16__testmultiplegenomes.RAST.CDS.3849 or Lelliottia_amnigena_S16_bc16__testmultiplegenomes.RAST.CDS.3847 or Lelliottia_amnigena_S16_bc16__testmultiplegenomes.RAST.CDS.3851 or Lelliottia_amnigena_S16_bc16__testmultiplegenomes.RAST.CDS.3850 or Lelliottia_amnigena_S16_bc16__testmultiplegenomes.RAST.CDS.28 | -
Heme transport via ABC system | ATP [cytosol] + Water [cytosol] + Protoheme [extracellular space] → ADP [cytosol] + proton [cytosol] + Protoheme [cytosol] + hydrogenphosphate [cytosol] | several | 3.6.3.41 | - | -
hexanesulfonate transport via ABC system | ATP [cytosol] + Water [cytosol] + hexanesulfonate [extracellular space] → ADP [cytosol] + proton [cytosol] + hexanesulfonate [cytosol] + hydrogenphosphate [cytosol] | several | - | Lelliottia_amnigena_S16_bc16__testmultiplegenomes.RAST.CDS.839 or Lelliottia_amnigena_S16_bc16__testmultiplegenomes.RAST.CDS.841 or Lelliottia_amnigena_S16_bc16__testmultiplegenomes.RAST.CDS.842 | -
Mercury (Hg+2) ABC transporter | ATP [cytosol] + Water [cytosol] + Hg2+ [cytosol] → ADP [cytosol] + proton [cytosol] + Hg2+ [extracellular space] + hydrogenphosphate [cytosol] | several | - | Lelliottia_amnigena_S16_bc16__testmultiplegenomes.RAST.CDS.1365 or Lelliottia_amnigena_S16_bc16__testmultiplegenomes.RAST.CDS.2713 | -
L-histidine transport via ABC system | ATP [cytosol] + Water [cytosol] + L-histidine [extracellular space] → ADP [cytosol] + proton [cytosol] + L-histidine [cytosol] + hydrogenphosphate [cytosol] | several | 3.6.3.21 | (Lelliottia_amnigena_S16_bc16__testmultiplegenomes.RAST.CDS.3891 or Lelliottia_amnigena_S16_bc16__testmultiplegenomes.RAST.CDS.3892) or Lelliottia_amnigena_S16_bc16__testmultiplegenomes.RAST.CDS.3895 or Lelliottia_amnigena_S16_bc16__testmultiplegenomes.RAST.CDS.3894 or Lelliottia_amnigena_S16_bc16__testmultiplegenomes.RAST.CDS.3893 or Lelliottia_amnigena_S16_bc16__testmultiplegenomes.RAST.CDS.3896 | -
Hypoxanthine transport irreversible | Hypoxanthine [extracellular space] → Hypoxanthine [cytosol] | several | - | Lelliottia_amnigena_S16_bc16__testmultiplegenomes.RAST.CDS.2083 | -
Inosine Transport in via Proton Symport, Reversible | proton [extracellular space] + Inosine [extracellular space] ⇌ proton [cytosol] + Inosine [cytosol] | several | - | Lelliottia_amnigena_S16_bc16__testmultiplegenomes.RAST.CDS.3273 or Lelliottia_amnigena_S16_bc16__testmultiplegenomes.RAST.CDS.3272 | -
isethionate transport via ABC system | ATP [cytosol] + Water [cytosol] + Isethionic acid [extracellular space] → ADP [cytosol] + proton [cytosol] + Isethionic acid [cytosol] + hydrogenphosphate [cytosol] | several | - | Lelliottia_amnigena_S16_bc16__testmultiplegenomes.RAST.CDS.839 or Lelliottia_amnigena_S16_bc16__testmultiplegenomes.RAST.CDS.841 or Lelliottia_amnigena_S16_bc16__testmultiplegenomes.RAST.CDS.842 | -
Lactose transport via proton symport | proton [extracellular space] + Lactose [extracellular space] ⇌ proton [cytosol] + Lactose [cytosol] | several | - | Lelliottia_amnigena_S16_bc16__testmultiplegenomes.RAST.CDS.2484 | -
L-leucine transport via ABC system | ATP [cytosol] + Water [cytosol] + L-leucine [extracellular space] → ADP [cytosol] + proton [cytosol] + L-leucine [cytosol] + hydrogenphosphate [cytosol] | several | - | Lelliottia_amnigena_S16_bc16__testmultiplegenomes.RAST.CDS.2730 or Lelliottia_amnigena_S16_bc16__testmultiplegenomes.RAST.CDS.2731 or Lelliottia_amnigena_S16_bc16__testmultiplegenomes.RAST.CDS.2724 or (Lelliottia_amnigena_S16_bc16__testmultiplegenomes.RAST.CDS.4943 or Lelliottia_amnigena_S16_bc16__testmultiplegenomes.RAST.CDS.4956 or Lelliottia_amnigena_S16_bc16__testmultiplegenomes.RAST.CDS.4942 or Lelliottia_amnigena_S16_bc16__testmultiplegenomes.RAST.CDS.7) or Lelliottia_amnigena_S16_bc16__testmultiplegenomes.RAST.CDS.2728 or Lelliottia_amnigena_S16_bc16__testmultiplegenomes.RAST.CDS.2729 or Lelliottia_amnigena_S16_bc16__testmultiplegenomes.RAST.CDS.2732 | -
L-Lactate Reversible Transport via Proton Symport | proton [extracellular space] + L-lactate [extracellular space] ⇌ proton [cytosol] + L-lactate [cytosol] | several | - | Lelliottia_amnigena_S16_bc16__testmultiplegenomes.RAST.CDS.2239 | -
maltohexaose transport via ABC system | ATP [cytosol] + Water [cytosol] + Maltohexaose [extracellular space] → ADP [cytosol] + proton [cytosol] + Maltohexaose [cytosol] + hydrogenphosphate [cytosol] | several | - | Lelliottia_amnigena_S16_bc16__testmultiplegenomes.RAST.CDS.2112 or (Lelliottia_amnigena_S16_bc16__testmultiplegenomes.RAST.CDS.2113 or Lelliottia_amnigena_S16_bc16__testmultiplegenomes.RAST.CDS.2114) | -
Maltotriose transport via ABC system | ATP [cytosol] + Water [cytosol] + maltotriose [extracellular space] → ADP [cytosol] + proton [cytosol] + maltotriose [cytosol] + hydrogenphosphate [cytosol] | several | 3.6.3 | Lelliottia_amnigena_S16_bc16__testmultiplegenomes.RAST.CDS.2112 or (Lelliottia_amnigena_S16_bc16__testmultiplegenomes.RAST.CDS.2113 or Lelliottia_amnigena_S16_bc16__testmultiplegenomes.RAST.CDS.2114) | -